very long chain fatty acid biosynthesis II

Organism: Carica papaya
Source: PapayaCyc enzyme list, placed on PMN pathways by enzyme name (computationally predicted pathway/genome database)

Identifier: PWY-7036
Synonyms: cerotate biosynthesis; hexacosanoate biosynthesis
Pathway class: Fatty Acid Biosynthesis
Linked pathways: stearoyl-CoA -> stearate biosynthesis; cerotoyl-CoA -> sphingolipid biosynthesis (yeast)
Evidence in the reference record: computational

Summary (from the reference record of this pathway):
General Background Fatty acids are carboxylic acids with a long unbranched aliphatic tail. Even though fatty acids derived from natural fats and oils are usually at least 8 carbon atoms long, carboxylic acids as short as n-butanoate (4 carbon atoms) are considered to be fatty acids. Fatty acids are often classified into four groups by their lengths: Short-chain fatty acids (SCFA) are fatty acids with aliphatic tails of fewer than six carbons. Medium-chain fatty acids (MCFA) are fatty acids with aliphatic tails of 6-12 carbons. Long-chain fatty acids (LCFA) are fatty acids with aliphatic tails of 13-21 carbons. Very-long-chain fatty acids (VLCFA) are fatty acids with aliphatic tails of 22 carbons or longer. Very-long-chain fatty acids are components of eukaryotic cells and are involved in many different physiological functions in different organisms. They are abundant in some tissues, for example as constituents of myelin in the brain or of storage triacylglycerols in plant seeds, and are components of plant cuticular waxes [PMID 14581464] (see cuticular wax biosynthesis), of sphingolipids [PMID 16730802], and of the lipid barrier of the skin. They are also involved in the pathways for protein trafficking and for the synthesis of the glycosylphostphatidylinositol (GPI) lipid anchor [PMID 16980694]. About This Pathway VLCFAs are synthesized in eukaryotes in the endoplasmic reticulum (ER) by a membrane-bound enzyme complex known as the elongase [PMID 10907783]. This complex catalyzes the sequential additions of C2 moieties from malonyl-CoA to preformed C18 acyl groups derived from the de novo fatty acid biosynthesis pathway. Each elongation cycle is composed of 4 reactions: condensation of a long-chain acyl-CoA and malonyl-CoA to form a 3-oxoacyl-CoA, reduction to a 3-hydroxyacyl-CoA, dehydration to a trans-2-enoyl-CoA, and a final reduction to yield a chain-elongated fatty acyl-CoA [PMID 16950653, 16564093]. While the reactions catalyzed by the elongase are similar to those of de novo fatty acid biosynthesis (see palmitate biosynthesis I (animals) and palmitate biosynthesis II (bacteria and plants)), there are several differences between the elongase complex and the fatty acid synthase (FAS) complex. In animals and yeast all of the functions of FAS are present in either one (mammals) or two (yeast) large multidomain subunits (see human fatty acid synthase and yeast fatty acid synthase). The elongase, on the other hand, is composed of four enzymes that catalyze independent reactions, similarly to the bacterial/plants FAS systems. In addition, the elongase always utilizes malonyl-CoA as the C2 donor unit, while FAS uses either malonyl-CoA (in yeast and animals) or amlonyl-[acp] in bacteria and plants. The elongase accepts long-chain fatty acids [usually palmitate(C16) or stearate (C18)] made by the cytosolic fatty acid synthase complex, and produces arachidate (C20), behenate (C22), lignocerate (C24), cerotate (26) or even longer acids. The four enzymes that form the elongase complex are very-long-chain 3-oxoacyl-CoA synthase or condensing enzyme [PMID 11341960], very-long-chain 3-oxoacyl-CoA reductase, very-long-chain 3-hydroxyacyl-CoA dehydratase and very-long-chain enoyl-CoA reductase. While only one enzyme catalyzes each of the last three reactions of the cycle (respectively), the first step (the condensation of the 2 carbons from malonyl-CoA to the nascent acyl-CoA) is catalyzed by several different enzymes, each of which has a different preference for its substrates (for example, in yeast both the ELO2 and ELO3 genes encode condensing enzymes that participate in the elongase complex). These enzymes, which are also the rate-limiting step in the cycle, thus determine the length of the final acyl-CoA produced by the complex they participate in [PMID 11113186].

Steps:
1. stearoyl-CoA + malonyl-CoA + H+ => 3-oxoicosanoyl-CoA + CO2 + coenzyme A (EC 2.3.1.199; RXN-13294)
   no enzyme is linked to this step in the database
2. 3-oxoicosanoyl-CoA + NADPH + H+ => (3R)-3-hydroxy-arachidoyl-CoA + NADP+ (EC 1.1.1.330; RXN-13298)
   no enzyme is linked to this step in the database
3. (3R)-3-hydroxy-arachidoyl-CoA => trans-arachido-2-enoyl-CoA + H2O (EC 4.2.1.134; RXN-13302)
   enzyme: 3-hydroxy-arachidoyl-CoA dehydratase, encoded by EVM.TU.SUPERCONTIG_55.29
4. trans-arachido-2-enoyl-CoA + NADPH + H+ => arachidoyl-CoA + NADP+ (EC 1.3.1.93; RXN-13306)
   no enzyme is linked to this step in the database
5. arachidoyl-CoA + malonyl-CoA + H+ => 3-oxo-behenoyl-CoA + CO2 + coenzyme A (EC 2.3.1.199; RXN-13295)
   no enzyme is linked to this step in the database
6. 3-oxo-behenoyl-CoA + NADPH + H+ => (3R)-3-hydroxy-behenoyl-CoA + NADP+ (EC 1.1.1.330; RXN-13299)
   no enzyme is linked to this step in the database
7. (3R)-3-hydroxy-behenoyl-CoA => trans-docos-2-enoyl-CoA + H2O (EC 4.2.1.134; RXN-13303)
   enzyme: 3-hydroxy-behenoyl-CoA dehydratase, encoded by EVM.TU.SUPERCONTIG_55.29
8. trans-docos-2-enoyl-CoA + NADPH + H+ => docosanoyl-CoA + NADP+ (EC 1.3.1.93; RXN-13307)
   no enzyme is linked to this step in the database
9. docosanoyl-CoA + malonyl-CoA + H+ => 3-oxo-lignoceroyl-CoA + CO2 + coenzyme A (EC 2.3.1.199; RXN-13297)
   no enzyme is linked to this step in the database
10. 3-oxo-lignoceroyl-CoA + NADPH + H+ => (3R)-3-hydroxy-lignoceroyl-CoA + NADP+ (EC 1.1.1.330; RXN-13300)
   no enzyme is linked to this step in the database
11. (3R)-3-hydroxy-lignoceroyl-CoA => trans-lignocer-2-enoyl-CoA + H2O (EC 4.2.1.134; RXN-13304)
   enzyme: 3-hydroxy-lignoceroyl-CoA dehydratase, encoded by EVM.TU.SUPERCONTIG_55.29
12. trans-lignocer-2-enoyl-CoA + NADPH + H+ => lignoceroyl-CoA + NADP+ (EC 1.3.1.93; RXN-13308)
   no enzyme is linked to this step in the database
13. lignoceroyl-CoA + malonyl-CoA + H+ => 3-oxo-cerotoyl-CoA + CO2 + coenzyme A (EC 2.3.1.199; RXN-13296)
   no enzyme is linked to this step in the database
14. 3-oxo-cerotoyl-CoA + NADPH + H+ => (3R)-3-hydroxy-cerotoyl-CoA + NADP+ (EC 1.1.1.330; RXN-13301)
   no enzyme is linked to this step in the database
15. (3R)-3-hydroxy-cerotoyl-CoA => trans-cerot-2-enoyl-CoA + H2O (EC 4.2.1.134; RXN-13305)
   enzyme: 3-hydroxy-cerotoyl-CoA dehydratase, encoded by EVM.TU.SUPERCONTIG_55.29
16. trans-cerot-2-enoyl-CoA + NADPH + H+ => cerotoyl-CoA + NADP+ (EC 1.3.1.93; RXN-13309)
   no enzyme is linked to this step in the database

Genes (1): EVM.TU.SUPERCONTIG_55.29
